Organism: Cicer arietinum

Inferred computationally, by protein orthology, from the curated rice pathway; names of forms and residue numbers follow that pathway's proteins.

Steps (the source gives no order):

Reaction 1: RBOH generate superoxide from oxygen in plastid
Reaction: NADPH [plastid stroma] + 2 O2 [plastid] -> H+ [plastid stroma] + NADP+ [plastid stroma] + 2 O2.- [chloroplast]
Catalyst: RBOH / NADPH oxidase [chloroplast thylakoid membrane], superoxide-generating NAD(P)H oxidase activity (EC 1.6.3)
Where:
  O2.- = superoxide
  RBOH / NADPH oxidase = any of RBOHE, RBOHF
Leads on, in another pathway, to: Superoxide dismutase plastid

Reaction 2: RBOHs generate superoxide from oxygen during respiration in the mitochondria
Reaction: NADPH + 2 O2 -> H+ + NADP+ + 2 O2.-
Takes place in: mitochondrial matrix
Catalyst: RBOH / NADPH oxidases [mitochondrion], superoxide-generating NAD(P)H oxidase activity (EC 1.6.3)
Where:
  RBOH / NADPH oxidases = any of Ca_05788, Ca_18339
Leads on, in another pathway, to: Superoxide dismutase mt

Reaction 3: RBOHs generate superoxide from oxygen in plasma membrane
Reaction: O2 + NADPH -> NADP+ + H+ + O2.-
Takes place in: cytosol
Catalyst: Homologues of RBOHH [plasma membrane], superoxide-generating NAD(P)H oxidase activity (EC 1.6.3)
Where:
  Homologues of RBOHH = any of Ca_04272, Ca_16907
Leads on, in another pathway, to: Superoxide dismutase cytosol

Reaction 4: Phosphorylation of RBOHH
Reaction: ATP [cytosol] + Homologues of RBOHH [plasma membrane] -> ADP [cytosol] + Homologues of phospho-RBOHH [plasma membrane]
Catalyst: CPK 5/13 [cytosol], obsolete calcium-dependent protein kinase activity
Where:
  Homologues of phospho-RBOHH = any of phospho-Ca_04272, phospho-Ca_16907
  phospho-Ca_04272: with phosphorylated residue
  phospho-Ca_16907: with phosphorylated residue
  CPK 5/13 = any of CPK13, CPK5

Participating genes (4): Ca_04272, Ca_05788, Ca_16907, Ca_18339
Oryza sativa Japonica Group genes: CPK13, CPK5, RBOHE, RBOHF

These steps make up the pathway: Generation of superoxide radicals
Plant Reactome R-CAR-9607185

Parent pathway: Reactive oxygen species (ROS) homeostasis